Pathway: Biosynthesis of various plant secondary metabolites - Mucilaginibacter sp. cycad4
KEGG pathway muy00999
Organism: Mucilaginibacter sp. cycad4 (Prokaryotes > Bacteria > Bacteroidota > Mucilaginibacter)
The steps and any description are KEGG's general ones. This genome's genes are matched to them by orthology.
Class: Metabolism > Biosynthesis of other secondary metabolites

Reactions
- L-Methionine => S-Adenosyl-L-methionine. Orthophosphate + Diphosphate + S-Adenosyl-L-methionine <=> ATP + L-Methionine + H2O (R00177, EC 2.5.1.6). Catalysed by S-adenosylmethionine synthetase: metK (SNE26_17055).
- cis-beta-D-Glucosyl-2-hydroxycinnamate => cis-2-Hydroxycinnamate. cis-beta-D-Glucosyl-2-hydroxycinnamate + H2O <=> cis-2-Hydroxycinnamate + D-Glucose (R04998, EC 3.2.1.21). Catalysed by beta-glucosidase: bglX (SNE26_01810), SNE26_04270, SNE26_05800, SNE26_06870, SNE26_09195, SNE26_09560, SNE26_15955, SNE26_17715, SNE26_21630, SNE26_21635, SNE26_26955; beta-glucosidase: SNE26_10500.
